Gluconeogenesis in Chitinophaga jiangningensis

Class: Carbohydrate biosynthesis. Proteins placed by automatic annotation (unreviewed entries).

Member: pyruvate, water dikinase (EC 2.7.9.2). Genes: SAMN05444266_102513 (A0A1M6YW14), SAMN05444266_104165 (A0A1M7C3A9)
  pyruvate + ATP + H2O = phosphoenolpyruvate + AMP + phosphate + 2 H(+) [RHEA:11364]
Member: glucose-6-phosphate isomerase (EC 5.3.1.9). Genes: pgi (SAMN05444266_103290, A0A1M7AIC7)
  alpha-D-glucose 6-phosphate = beta-D-fructose 6-phosphate [RHEA:11816]
Member: triose-phosphate isomerase (EC 5.3.1.1). Genes: tpiA (SAMN05444266_102356, A0A1M6YJU5)
  D-glyceraldehyde 3-phosphate = dihydroxyacetone phosphate [RHEA:18585]
Member: phosphoenolpyruvate carboxykinase (ATP) (EC 4.1.1.49). Genes: pckA (SAMN05444266_101445, A0A1M6W1B9)
  oxaloacetate + ATP = phosphoenolpyruvate + ADP + CO2 [RHEA:18617]
